Organism: Mus musculus (translated from human by orthology)

Regulation collected from pathway and interaction resources:
1. Nr2f2 (COUP transcription factor 2) activates [this gene product] [SignaLink3; PMID 23345397]
2. Pax6 (Paired box protein Pax-6) activates [this gene product] [SPIKE; PMID 11069887]
3. Prkaa2 (5'-AMP-activated protein kinase catalytic subunit alpha-2) inhibits [this gene product] [SIGNOR; PMID 36433955]
4. Prkab1 (5'-AMP-activated protein kinase subunit beta-1) inhibits [this gene product] [SIGNOR; PMID 36433955]
5. Signalling regulators without a cited paper, each activates [this gene product]: Ceacam1, Ceacam2 [Wang]
6. Pax6 (Paired box protein Pax-6) induces transcription of [this gene product] [GEREDB, Pavlidis2021, TRRUST, DoRothEA confidence D; PMID 11554737, 12128206, 26138486]
7. Sox18 (Transcription factor SOX-18) induces transcription of [this gene product] [ExTRI, GEREDB, NTNU.Curated; PMID 18931657, 20360386]
8. Ar (Androgen receptor) regulates transcription of [this gene product] [HTRIdb; PMID 20610535]
9. Epas1 (Endothelial PAS domain-containing protein 1) induces transcription of [this gene product] [Pavlidis2021; PMID 23395615]
10. Hey1 represses transcription of [this gene product] [ExTRI, TRRUST, DoRothEA confidence D; PMID 22719258]
11. Hif1a (Hypoxia-inducible factor 1-alpha) induces transcription of [this gene product] [ExTRI, NTNU.Curated, Pavlidis2021; PMID 23395615]
12. Nfkb1 (Nuclear factor NF-kappa-B p105 subunit) induces transcription of [this gene product] [TRRUST, DoRothEA confidence D; PMID 19901262]
13. Rela (Transcription factor p65) induces transcription of [this gene product] [TRRUST, DoRothEA confidence D; PMID 19901262]
14. Stat5a (Signal transducer and activator of transcription 5A) induces transcription of [this gene product] [ExTRI, NTNU.Curated; PMID 22719258]
15. Tp53 (Cellular tumor antigen p53) induces transcription of [this gene product] [ExTRI, NTNU.Curated; PMID 22827438]
16. Trim28 (Transcription intermediary factor 1-beta) regulates transcription of [this gene product] [PAZAR; PMID 17542650]
17. Phosphorylation at Ser79 by Prkab1 [SIGNOR; PMID 36433955]; Prkaa2 [SIGNOR; PMID 36433955]
18. Binding partners, no direction known: Ctbp2 [InnateDB, Lit-BM-17; PMID 21988832]; Esrrg [HINT, HPRD; PMID 33961781, 15604093]; Nr5a2 [HINT, HPRD, IntAct; PMID 15205472, 16488887]; Rora [HPRD, InnateDB; PMID 15604093]

Target: Prox1
Identifier: P48437
Protein name: Prospero homeobox protein 1